MapMan bin: Cytoskeleton organisation > nuclear dynamics > nuclear movement > myosin-SUN-WIP adaptor (WIT)
Species: Glycine max
Database: MapMan bin assignment (MapMan store resource 533)
Identifier: 20.4.2.2
Parent bin: Cytoskeleton organisation > nuclear dynamics > nuclear movement

Genes assigned to this bin (5):
LOC100788571 LOC100780055 LOC100792338 LOC100784341 LOC100810969
